GMP biosynthesis in Anoxybacillus mongoliensis

Class: Purine metabolism. Proteins placed by automatic annotation (unreviewed entries).

Sub-pathway: GMP from XMP (L-Gln route)
Step 1 of 1: GMP synthase (glutamine-hydrolyzing) (EC 6.3.5.2). Genes: guaA (HNR43_002784, A0A7W8JJJ2)
  XMP + L-glutamine + ATP + H2O = GMP + L-glutamate + AMP + diphosphate + 2 H(+) [RHEA:11680]
